EMBL GEMs Taylorella equigenitalis ATCC 35865: Transport, Outer Membrane
Organism: Taylorella equigenitalis ATCC 35865
10 reactions and 5 genes.
The model file names no subsystems; reactions are grouped by the subsystem or pathway that their identifiers have in BiGG, VMH, KEGG or MetaCyc, so a group may be only a fragment of its pathway.

reaction | equation | compartment | EC | gene rule | PMID
3_4DHBZt2: 3,4DHBZt2 | 3,4-Dihydroxybenzoate [extracellular space] <=> 3,4-Dihydroxybenzoate [periplasm] | several | - | - | -
4HBZtex: 4-Hydroxybenzoate transport (extracellular) | 4-Hydroxybenzoate [extracellular space] <=> 4-Hydroxybenzoate [periplasm] | several | - | EL142_RS06745 [WP_014840597_1] | -
FEENTERtonex: Fe-enterobactin transport via ton system (extracellular) | Fe-enterobactin [extracellular space] + H+ [periplasm] => H+ [cytosol] + Fe-enterobactin [periplasm] | several | - | - | -
GUAtex: Guanine transport via diffusion (extracellular to periplasm) | Guanine [extracellular space] <=> Guanine [periplasm] | several | - | EL142_RS06745 [WP_014840597_1] | -
HPAtex: 4-hydroxyphenylacetate transport via diffusion (extracellular to periplasm) | 4-Hydroxyphenylacetate [extracellular space] <=> 4-Hydroxyphenylacetate [periplasm] | several | - | - | -
K2L4Atex: KDO(2)-lipid IV A transport via vector (periplasm to extracellular) | KDO(2)-lipid IV(A) [periplasm] => KDO(2)-lipid IV(A) [extracellular space] | several | - | - | -
OXFOtex: Oxalate:Formate antiporter (extracellular to periplasm) | Oxalate [extracellular space] <=> Oxalate [periplasm] | several | - | EL142_RS06745 [WP_014840597_1] | -
PHEMEtiex: Protoheme transport irreversible out via diffusion (periplasm to extracellular) | Protoheme [periplasm] => Protoheme [extracellular space] | several | - | - | -
SALCHS4FEtonex: Salmochelin S4 Fe III transport via ton system extracellular | H+ [periplasm] + Salmochelin-S4-Fe-III [extracellular space] => H+ [cytosol] + Salmochelin-S4-Fe-III [periplasm] | several | - | tolQ [WP_013522150_1] and EL142_RS03565 [WP_013522497_1] and EL142_RS03575 [WP_013522499_1] and EL142_RS07345 [WP_014840633_1] | -
TOLtex: Toluene  outer membrane porin transport | Toluene [extracellular space] <=> Toluene [periplasm] | several | - | EL142_RS06745 [WP_014840597_1] | -

Genes: EL142_RS06745, tolQ, EL142_RS03565, EL142_RS03575, EL142_RS07345